One subsystem of EMBL GEMs Carboxydothermus pertinax Ug1, a genome-scale metabolic model of Carboxydothermus pertinax Ug1: 5 reactions and 5 genes.
The model file names no subsystems; reactions are grouped by the subsystem or pathway that their identifiers have in BiGG, VMH, KEGG or MetaCyc, so a group may be only a fragment of its pathway.

- Butanoyl-CoA ⇌ Isobutyryl-CoA in the cytosol. Isobutyryl-CoA mutase (EC 5.4.99.13), encoded by WP_075858895.1 and WP_077177248.1.
- Acetoacetate + Succinyl-CoA → Acetoacetyl-CoA + Succinate in the cytosol. 3-oxoacid CoA-transferase (Succinyl-CoA: acetoacetate) (EC 2.8.3.5), encoded by WP_075860202.1.
- Gamma-hydroxybutyrate + Succinyl-CoA ⇌ Succinate + 4-Hydroxybutanoyl-CoA in the cytosol. 3-oxoacid CoA-transferase (Succinyl-CoA: 4-hydroxybutanoate), encoded by WP_075860202.1.
- ATP + Phosphate + Pyruvate → AMP + H+ + Phosphoenolpyruvate + Diphosphate in the cytosol. Pyruvate,phosphate dikinase. (EC 2.7.9.1), encoded by WP_088775901.1.
- Vinylacetyl-CoA ⇌ Crotonoyl-CoA in the cytosol. Vinylacetyl-CoA Delta-isomerase (EC 5.3.3.3), encoded by WP_075859933.1.

Genes: WP_075858895.1, WP_077177248.1, WP_075860202.1, WP_088775901.1, WP_075859933.1

Subsystem: Central Metabolism